EMBL GEMs Thermorudis peleae KI4: Purine metabolism
Organism: Thermorudis peleae KI4
3 reactions and 1 gene.
The model file names no subsystems; reactions are grouped by the subsystem or pathway that their identifiers have in BiGG, VMH, KEGG or MetaCyc, so a group may be only a fragment of its pathway.

reaction | equation | compartment | EC | gene rule | PMID
DADNK: Deoxyadenosine kinase | ATP + Deoxyadenosine => ADP + DAMP + H+ | cytosol | 2.7.1.76 | - | -
DGNSK: Deoxyguanosine kinase | ATP + Deoxyguanosine => ADP + DGMP + H+ | cytosol | 2.7.1.113, 2.7.1.145, 2.7.1.74 | - | -
NDPK9: Nucleoside diphosphate kinase  ATPIDP | ATP + IDP => ADP + ITP | cytosol | 2.7.4.6 | WP_081887010.1 | -